Glycolysis in Rarobacter incanus

Class: Carbohydrate degradation. Proteins placed by automatic annotation (unreviewed entries).

Sub-pathway: D-glyceraldehyde 3-phosphate and glycerone phosphate from D-glucose
Step 2 of 4: glucose-6-phosphate isomerase (EC 5.3.1.9). Genes: pgi (FB389_1071, A0A542SP50)
  alpha-D-glucose 6-phosphate = beta-D-fructose 6-phosphate [RHEA:11816]
Step 3 of 4: diphosphate--fructose-6-phosphate 1-phosphotransferase (EC 2.7.1.90). Genes: pfp (FB389_0432, A0A542SNG4)
  beta-D-fructose 6-phosphate + diphosphate = beta-D-fructose 1,6-bisphosphate + phosphate + H(+) [RHEA:13613]
Step 3 of 4: 6-phosphofructokinase (EC 2.7.1.11). Genes: pfkA (FB389_0619, A0A542SN97), pfkA (FB389_0391, A0A542SNC3)
  beta-D-fructose 6-phosphate + ATP = beta-D-fructose 1,6-bisphosphate + ADP + H(+) [RHEA:16109]
Step 4 of 4: fructose-bisphosphate aldolase (EC 4.1.2.13). Genes: FB389_1533 (A0A542SQG9)
  beta-D-fructose 1,6-bisphosphate = D-glyceraldehyde 3-phosphate + dihydroxyacetone phosphate [RHEA:14729]

Sub-pathway: D-glyceraldehyde 3-phosphate from glycerone phosphate
Step 1 of 1: triose-phosphate isomerase (EC 5.3.1.1). Genes: tpiA (FB389_0354, A0A542SM57)
  D-glyceraldehyde 3-phosphate = dihydroxyacetone phosphate [RHEA:18585]

Sub-pathway: pyruvate from D-glyceraldehyde 3-phosphate
Step 2 of 5: phosphoglycerate kinase (EC 2.7.2.3). Genes: pgk (FB389_0355, A0A542SM68)
  (2R)-3-phosphoglycerate + ATP = (2R)-3-phospho-glyceroyl phosphate + ADP [RHEA:14801]
Step 3 of 5: phosphoglycerate mutase (2,3-diphosphoglycerate-dependent) (EC 5.4.2.11); phosphoglycerate mutase (2,3-diphosphoglycerate-independent) (EC 5.4.2.12). Genes: gpmA (FB389_1018, A0A542SP15)
  (2R)-2-phosphoglycerate = (2R)-3-phosphoglycerate [RHEA:15901]
Step 4 of 5: phosphopyruvate hydratase (EC 4.2.1.11). Genes: eno (FB389_1702, A0A542SQX2)
  (2R)-2-phosphoglycerate = phosphoenolpyruvate + H2O [RHEA:10164]
Step 5 of 5: pyruvate kinase (EC 2.7.1.40). Genes: FB389_0278 (A0A542SN23)
  pyruvate + ATP = phosphoenolpyruvate + ADP + H(+) [RHEA:18157]
